KIF20A: predicted functional interactions
Reactome functional interaction network. Organism: Homo sapiens.

KIF20A has a predicted functional interaction (classifier score) with ANLN (0.95), AURKA (0.98), CENPA (0.97), CENPE (0.96), CENPF (0.95), CEP55 (0.94), CIT (0.88), CKAP2 (0.91), COPA (0.88), ECT2 (0.95), ESPL1 (0.93), FANCI (0.89), KIF11 (0.92), KIF13A (0.92), KIF14 (0.97), KIF15 (0.94), KIF18A (0.97), KIF18B (0.91), KIF20B (0.89), KIF23 (0.93), KIF2C (0.96), KIF4A (0.94), KIFC1 (0.93), KIFC3 (0.94), KPNA2 (0.96), NUMA1 (0.88), NUSAP1 (0.97), RAB6A (0.91), RACGAP1 (0.97), TRIP13 (0.89).